Gut microbiome atlas model msp_1991: Purine metabolism
Organism: unclassified Lachnospiraceae (metagenomic species pangenome msp_1991)
54 reactions.
The model file names no subsystems; reactions are grouped by the subsystem or pathway that their identifiers have in BiGG, VMH, KEGG or MetaCyc, so a group may be only a fragment of its pathway.

reaction | equation | compartment | EC | gene rule | PMID
ATP phosphohydrolase (protein-secreting) | H2O + ATP => ADP + Phosphate + H+ | cytosol | 3.6.1.3, 3.6.1.5, 3.6.1.8, 3.6.1.15, 3.6.3.1, 3.6.3.2, 3.6.3.3, 3.6.3.4, 3.6.3.5, 3.6.3.6, 3.6.3.7, 3.6.3.8, 3.6.3.9, 3.6.3.10, 3.6.3.11, 3.6.3.12, 3.6.3.14, 3.6.3.15, 3.6.3.16, 3.6.3.17, 3.6.3.18, 3.6.3.19, 3.6.3.20, 3.6.3.21, 3.6.3.22, 3.6.3.23, 3.6.3.24, 3.6.3.25, 3.6.3.26, 3.6.3.27, 3.6.3.28, 3.6.3.29, 3.6.3.30, 3.6.3.31, 3.6.3.32, 3.6.3.33, 3.6.3.34, 3.6.3.35, 3.6.3.36, 3.6.3.37, 3.6.3.38, 3.6.3.39, 3.6.3.40, 3.6.3.41, 3.6.3.42, 3.6.3.43, 3.6.3.44, 3.6.3.46, 3.6.3.47, 3.6.3.48, 3.6.3.49, 3.6.3.50, 3.6.3.51, 3.6.3.52, 3.6.3.53, 3.6.4.1, 3.6.4.2, 3.6.4.3, 3.6.4.4, 3.6.4.5, 3.6.4.6, 3.6.4.7, 3.6.4.8, 3.6.4.9, 3.6.4.10, 3.6.4.11, 3.6.1.- | - | -
ATP pyrophosphohydrolase | H2O + ATP => PPi + AMP | cytosol | 3.6.1.8 | - | -
AMP phosphoribohydrolase | H2O + AMP <=> ribose-5-phosphate + Adenine | cytosol | 3.2.2.4 | - | -
AMP:pyrophosphate phosphoribosyltransferase | PRPP + Adenine => PPi + AMP | cytosol | 2.4.2.7, 2.4.2.8 | - | -
Adenosine:orthophosphate ribosyltransferase | Phosphate + H+ + Adenosine <=> Adenine + Ribose 1-phosphate | cytosol | 2.4.2.1 | - | -
Deoxyadenosine:orthophosphate ribosyltransferase | Phosphate + H+ + Deoxyadenosine <=> Adenine + deoxyribose-1-phosphate | cytosol | 2.4.2.1, 2.4.2.4 | - | -
Deoxyguanosine:orthophosphate ribosyltransferase | Phosphate + H+ + Deoxyguanosine <=> Guanine + deoxyribose-1-phosphate | cytosol | 2.4.2.1, 2.4.2.4 | - | -
GMP:pyrophosphate phosphoribosyltransferase | PRPP + Guanine => PPi + GMP | cytosol | 2.4.2.7, 2.4.2.8, 2.4.2.22 | - | -
ATP:(d)GMP phosphotransferase | ATP + GMP <=> ADP + GDP | cytosol | 2.7.4.8 | - | -
Guanosine 5'-monophosphate phosphohydrolase | H2O + GMP => Phosphate + H+ + Guanosine | cytosol | 3.1.3.5, 3.1.3.5 | - | -
guanosine:orthophosphate ribosyltransferase | Phosphate + H+ + Guanosine <=> Guanine + Ribose 1-phosphate | cytosol | 2.4.2.1, 2.4.2.15 | - | -
inosine:orthophosphate ribosyltransferase | Phosphate + H+ + Inosine <=> HYXN + Ribose 1-phosphate | cytosol | 2.4.2.1, 2.4.2.15 | - | -
IMP:pyrophosphate phosphoribosyltransferase | PRPP + HYXN => PPi + IMP | cytosol | 2.4.2.8 | - | -
Inosine 5'-monophosphate phosphohydrolase | H2O + IMP => Phosphate + H+ + Inosine | cytosol | 3.1.3.5, 3.1.3.5 | - | -
IMP 1,2-hydrolase (decyclizing) | H2O + IMP <=> FAICAR | cytosol | 3.5.4.10 | - | -
IMP:NAD+ oxidoreductase | H2O + NAD + IMP <=> NADH + H+ + XMP | cytosol | 1.1.1.205 | - | -
Xanthosine-5'-phosphate:ammonia ligase (AMP-forming) | ATP + NH3 + XMP <=> PPi + AMP + H+ + GMP | cytosol | 6.3.4.1, 6.3.5.2 | - | -
Xanthosine-5'-phosphate:L-glutamine amido-ligase (AMP-forming) | H2O + ATP + L-Glutamine + XMP => PPi + AMP + L-Glutamate + H+ + GMP | cytosol | 6.3.5.2 | - | -
Xanthosine 5'-phosphate phosphohydrolase | H2O + XMP => Phosphate + H+ + Xanthosine | cytosol | 3.1.3.5, 3.1.3.5 | - | -
Xanthosine:orthophosphate ribosyltransferase | Phosphate + H+ + Xanthosine <=> XAN + Ribose 1-phosphate | cytosol | 2.4.2.1 | - | -
Xanthine:NAD+ oxidoreductase | H2O + NAD + HYXN <=> NADH + H+ + XAN | cytosol | 1.17.1.4, 1.1.1.204 | - | -
xanthine:NAD+ oxidoreductase | H2O + NAD + XAN => NADH + H+ + Urate | cytosol | 1.17.1.4, 1.1.1.204 | - | -
XMP:pyrophosphate phosphoribosyltransferase | PRPP + XAN => PPi + XMP | cytosol | 2.4.2.22, 2.4.2.8 | - | -
IMP:L-aspartate ligase (GDP-forming) | GTP + L-Aspartate + IMP <=> Phosphate + GDP + 2 H+ + Adenylosuccinate | cytosol | 6.3.4.4 | - | -
N6-(1,2-Dicarboxyethyl)AMP AMP-lyase | Adenylosuccinate <=> AMP + Fumarate | cytosol | 4.3.2.2 | - | -
Deoxyinosine:orthophosphate ribosyltransferase | Phosphate + H+ + Deoxyinosine <=> HYXN + deoxyribose-1-phosphate | cytosol | 2.4.2.1, 2.4.2.4 | - | -
Adenosine 5'-monophosphate phosphohydrolase | H2O + AMP => Phosphate + H+ + Adenosine | cytosol | 3.1.3.5, 3.1.3.5 | - | -
Adenosine aminohydrolase | H2O + H+ + Adenosine => NH3 + Inosine | cytosol | 3.5.4.4 | - | -
Adenosine 3',5'-phosphate 5'-nucleotidohydrolase | H2O + cAMP => AMP | cytosol | 3.1.4.17 | - | -
Guanosine 5'-triphosphate pyrophosphohydrolase | H2O + GTP => PPi + GMP | cytosol | 3.6.1.8, 3.6.1.19 | - | -
ATP:GTP 3'-pyrophosphotransferase | ATP + GTP => AMP + Guanosine 5'-triphosphate,3'-diphosphate | cytosol | 2.7.6.5 | - | -
GTP:pyruvate O2-phosphotransferase | GDP + Phosphoenolpyruvate => Pyruvate + GTP | cytosol | 2.7.1.40 | - | -
ATP:adenylylsulfate 3'-phosphotransferase | ATP + APS => ADP + 3-phosphoadenylylsulfate | cytosol | 2.7.1.25 | - | -
3'-Phosphoadenylylsulfate nucleotidohydrolase | H2O + 3-phosphoadenylylsulfate => Adenosine 3-5-bisphosphate + Sulfate + H+ | cytosol | 3.6.1.9, 3.6.2.2 | - | -
Inosine 5'-triphosphate pyrophosphohydrolase | H2O + ITP => PPi + IMP | cytosol | 3.6.1.8, 3.6.1.19 | - | -
5-Phosphoribosylamine:pyrophosphate phosphoribosyltransferase | H2O + L-Glutamine + PRPP => PPi + L-Glutamate + 5-Phosphoribosylamine | cytosol | 2.4.2.14 | - | -
5-Phospho-D-ribosylamine:glycine ligase (ADP-forming) | ATP + Glycine + 5-Phosphoribosylamine => ADP + Phosphate + H+ + GAR | cytosol | 6.3.4.13 | - | -
10-Formyltetrahydrofolate:5'-phosphoribosylglycinamide | 10-Formyltetrahydrofolate + GAR => H+ + Tetrahydrofolate + N-Formyl-GAR | cytosol | 2.1.2.2 | - | -
5'-Phosphoribosylformylglycinamide:L-glutamine amido-ligase | H2O + ATP + L-Glutamine + N-Formyl-GAR => ADP + Phosphate + L-Glutamate + H+ + 5'-Phosphoribosylformylglycinamidine | cytosol | 6.3.5.3 | - | -
2-(Formamido)-N1-(5-phosphoribosyl)acetamidine cyclo-ligase | ATP + 5'-Phosphoribosylformylglycinamidine <=> ADP + Phosphate + H+ + AIR | cytosol | 6.3.3.1 | - | -
Guanosine 3',5'-cyclic phosphate 5'-nucleotidohydrolase | H2O + cGMP => GMP | cytosol | 3.1.4.17, 3.1.4.35 | - | -
Deoxyadenosine aminohydrolase | H2O + H+ + Deoxyadenosine => NH3 + Deoxyinosine | cytosol | 3.5.4.4 | - | -
XTP pyrophosphohydrolase | H2O + XTP => PPi + XMP | cytosol | 3.6.1.19 | - | -
2'-Deoxyinosine-5'-triphosphate pyrophosphohydrolase | H2O + dITP => PPi + dIMP | cytosol | 3.6.1.19 | - | -
1-(5'-Phosphoribosyl)-5-amino-4-imidazolecarboxamide:pyrophosphate | PRPP + 5-Amino-4-imidazolecarboxyamide => PPi + AICAR | cytosol | 2.4.2.7 | - | -
10-Formyltetrahydrofolate:5'-phosphoribosyl-5-amino-4- | 10-Formyltetrahydrofolate + AICAR => Tetrahydrofolate + FAICAR | cytosol | 2.1.2.3 | - | -
5-carboxyamino-1-(5-phospho-D-ribosyl)imidazole carboxymutase | 5'-Phosphoribosyl-4-carboxy-5-aminoimidazole => H+ + 5-phosphoribosyl-5-carboxyaminoimidazole | cytosol | 5.4.99.18 | - | -
Ribonucleotide reductase: GDP | GDP + trdrd => H2O + dGDP + trdox | cytosol | 1.17.4.1 | - | -
dATP:pyruvate O2-phosphotransferase | Phosphoenolpyruvate + dGDP => Pyruvate + dGTP | cytosol | 2.7.1.40 | - | -
2'-Deoxyguanosine 5'-triphosphate pyrophosphohydrolase | H2O + dGTP => PPi + dGMP | cytosol | 3.6.1.19 | - | -
2'-Deoxyguanosine 5'-monophosphate phosphohydrolase | H2O + dGMP => Phosphate + H+ + Deoxyguanosine | cytosol | 3.1.3.5, 3.1.3.5 | - | -
dGTP triphosphohydrolase | H+ + Deoxyguanosine + Triphosphate => H2O + dGTP | cytosol | 3.1.5.1 | - | -
ATP:(d)GMP phosphotransferase | ATP + dGMP <=> ADP + dGDP | cytosol | 2.7.4.12, 2.7.4.8 | - | -
Ribonucleotide reductase: GTP | GTP + trdrd => H2O + dGTP + trdox | cytosol | 1.17.4.2 | - | -